protein S-nitrosylation and denitrosylation in Fucus serratus
Subsystem of 16bestgem Fucus serratus MALE, a genome-scale metabolic model of Fucus serratus. It holds 3 reactions and 2 genes.

1. RXN-17887
   a [protein] 3-nitrosothio-L-alanine + glutathione <-> a [protein]-L-cysteine + S-nitrosoglutathione  (cytosol)

2. RXN-17884
   S-nitrosoglutathione + NADH + H+ -> S-(hydroxysulfenamide)glutathione + NAD+  (cytosol)
   Genes: (F_serratus_M_contig1450_3208_1) or (F_serratus_M_contig506_14938_1)

3. RXN-17886
   S-(hydroxysulfenamide)glutathione + glutathione -> glutathione disulfide + hydroxylamine  (cytosol)

Genes: F_serratus_M_contig1450_3208_1, F_serratus_M_contig506_14938_1